# Penicillium vulpinum IBT 29486 (Penvul1)

Carbohydrate-active enzymes of this genome, by CAZy family (JGI protein ids).
Taxonomy ID: 29845
Lineage: cellular organisms; Eukaryota; Opisthokonta; Fungi; Dikarya; Ascomycota; saccharomyceta; Pezizomycotina; leotiomyceta; Eurotiomycetes; Eurotiomycetidae; Eurotiales; Aspergillaceae; Penicillium
PMID: 28368369
Glycoside Hydrolases (GH) in 225 proteins; GlycosylTransferases (GT) in 98 proteins; Polysaccharide Lyases (PL) in 9 proteins; Carbohydrate Esterases (CE) in 16 proteins; Auxiliary Activitys (AA) in 58 proteins; Carbohydrate-Binding Modules (CBM) in 61 proteins

GH1
  2960
  3627
  6102
  9231
GH2
  142
  8918
  269
  9234
  8597
  8927
  9413
  1060
  5326
  7861
GH3
  3302
  5387
  5263
  8111
  8110
  5210
  4509
  2050
  9703
  2899
  580
  3989
  2156
  3314
GH5
  1126
  8555
  3055
  5324
  9585
  1511
  858
  1833
GH5+CBM1
  3674
  5966
GH7
  908
GH7+CBM1
  5965
GH10
  8320
GH10+CBM1
  4236
GH11
  4478
GH12
  3208
  709
GH13
  2356
  7343
  9056
  7505
  3027
  4643
  107
  108
GH13+CBM20
  2656
GH13+GH133
  7754
GH13+GT5
  8965
  109
  2355
  360
GH15
  7072
  5684
GH15+CBM20
  2657
GH16
  2717
  8619
  4616
  6843
  6294
  7735
  937
  8512
  1415
  4886
  7999
  8480
  5440
  2718
  5549
  2925
GH17
  8956
  2094
GH18
  948
  4204
  3774
  5461
  9179
  120
  80
  7020
  212
  7886
  187
GH18+CBM18+GH18
  9091
GH20
  9717
  9268
  7736
GH24
  7126
GH25
  10229
GH27
  7982
GH27+CBMnc
  87
GH28
  2646
  5373
  9700
  909
GH29
  7105
GH30
  186
  4476
GH31
  2926
  7033
  5528
  7344
  8019
  6018
GH32
  4016
  2213
  9736
GH33
  9876
  4422
GH35
  8138
  2991
  6666
  5761
GH36
  9874
  8923
  3325
GH38
  8338
GH43
  9826
  10269
  3965
  6268
  8200
GH43+CBM35
  7106
GH43+CBM91
  6316
  9897
GH47
  9588
  6082
  1644
  6863
  7336
  1013
  4123
GH51
  3409
  2335
  8711
GH53
  699
GH54+CBM42
  1476
GH55
  4175
  4923
  6052
GH62
  8319
GH63
  4645
GH64
  1591
GH65+CBMnc
  9727
GH67
  584
GH71
  822
  1346
  1156
GH71+CBM24+CBM24
  6308
GH71+CBM24+CBM24+CBM24
  8650
  3482
  4170
GH71+CBM24+CBM24+CBM24+CBM24
  6220
  2352
GH72
  8012
  9020
  1467
  5985
GH72+CBM43
  8842
  3620
  7113
GH75
  8577
  1130
GH76
  7783
  6665
  9239
  2513
  2497
  4417
  3136
  9233
GH78
  9064
  4307
GH79
  5466
  4309
  5278
  2293
  6468
GH81
  3184
GH84
  1061
GH88
  5163
GH92
  6632
  4260
  8504
  4347
GH93
  5259
GH95
  2149
GH105
  9215
GH114
  1137
  8382
GH125
  5740
GH128
  7545
GH131
  2701
GH132
  10194
  74
GH134
  1832
  8917
GH135
  1056
  8381
GH136
  7267
  5165
GH154
  695
GH162
  3632
GH184
  58
GHnc
  8241
  7814
GHnc+CBM50
  8335
GT1
  9539
  2040
  5428
  2049
  8345
  692
  5056
  3054
GT2
  2378
  9007
  8295
  9812
  2066
  4135
  2773
  8458
  4408
  9412
  1363
  3495
  3857
  9411
  418
GT4
  7272
  2897
  5106
  8384
  711
  6527
GT8
  8492
  7363
  5643
  2640
  5280
GT15
  6731
  6473
  538
GT20
  1872
  826
  4910
  8878
  7203
GT22
  10185
  9948
  1634
  9494
GT24
  5071
GT31
  1244
  7306
GT32
  452
  2915
  3988
  3621
  5641
  172
  4153
  600
  4566
GT33
  4275
GT34
  7566
  2712
GT35
  4766
GT39
  8270
  1859
  9402
GT41
  5530
GT48
  9603
GT50
  8594
GT57
  9037
  5726
GT58
  6448
GT59
  8987
GT62
  8435
  4825
  8243
GT66
  1850
GT69
  8037
  319
GT71
  6554
  4590
  6818
GT90
  5548
  1430
  5282
  1414
GTnc
  2635
  5768
  2622
  9083
  7537
  3779
  10148
  4101
  4541
PL1
  6692
  5512
  9259
  2950
PL3
  9285
PL4
  9762
  6903
PL20
  5355
  10207
CE4
  7323
CE5
  8485
  1880
  10192
  3312
CE8
  5374
  9046
CE8+CE8+CE8+CE8
  7096
CE9
  2152
CE12
  10248
CE16
  857
  4956
CEnc
  5607
  6208
AA1
  6529
  3038
  3247
  6912
  10052
  6757
  7044
  6242
  435
  7460
  5915
AA2
  1893
  4232
  1632
AA3
  2489
  4310
  8949
  6661
  10275
  2130
  230
  7486
  10210
  7187
  8358
  8464
  1264
  7513
  10135
  1421
  8693
  6174
  175
  7881
  2153
  5951
  10211
  7971
  9309
  7111
  7091
  2747
  8428
  3711
AA4
  341
  8066
AA6
  5465
AA8
  2498
AA9
  3386
  6317
  1372
AA9+CBM1
  9217
AA11
  6033
  6770
AA13
  5394
AA13+CBM20
  7927
AA16
  8118
CBM1+GH5
  8579
CBM18
  9178
  3653
CBM18+CBM18+GH18
  833
  8680
CBM18+CE4+CBM18
  5670
CBM18+GH16
  1684
CBM18+GH18
  9581
  3652
CBM32+AA5
  3004
CBM48
  4583
  4677
CBM48+GH13
  6706
CBM50
  3412
  5874
CBM50+CBM18
  8466
  4166
  2266
  10044
CBM50+CBM18+GH18
  3938
CBM50+CBM50
  81
CBM50+CBM50+CBM18+GH18
  8229
CBM50+CBM50+CBM50
  3935
CBM50+CBM50+CBM50+CBM50
  8230
  8681
  7887
  9577
  121
CBM50+CBM50+CBM50+CBM50+CBM50
  832
CBM87+CE18
  8383